Pathway: Mismatch repair - Streptomyces tubbatahanensis
KEGG pathway stub03430
Organism: Streptomyces tubbatahanensis (Prokaryotes > Bacteria > Actinomycetota > Streptomyces)
Projected from a reference pathway through KEGG orthologs, so not all of it need apply to this organism.
Class: Genetic Information Processing > Replication and repair

[Genes]
- pcrA (MMF93_20230): DNA helicase PcrA [K03657; EC 5.6.2.4]
- MMF93_21945: ATP-dependent helicase [K03657; EC 5.6.2.4]
- MMF93_21965: ATP-dependent DNA helicase UvrD2 [K03657; EC 5.6.2.4]
- xseA (MMF93_21395): exodeoxyribonuclease VII large subunit [K03601; EC 3.1.11.6]
- MMF93_21390: exodeoxyribonuclease VII small subunit [K03602; EC 3.1.11.6]
- MMF93_11465: single-stranded DNA-binding protein [K03111]
- MMF93_16565: single-stranded DNA-binding protein [K03111]
- dnaE (MMF93_08425): DNA polymerase III subunit alpha [K02337; EC 2.7.7.7]
- dnaN (MMF93_16710): DNA polymerase III subunit beta [K02338; EC 2.7.7.7]
- MMF93_17900: DNA polymerase III subunit gamma and tau [K02343; EC 2.7.7.7]
- holA (MMF93_10955): DNA polymerase III subunit delta [K02340; EC 2.7.7.7]
- MMF93_18250: DNA polymerase III subunit delta' [K02341; EC 2.7.7.7]
- MMF93_07165: DEDDh family exonuclease [K02342; EC 2.7.7.7]
- ligA (MMF93_23930): NAD-dependent DNA ligase LigA [K01972; EC 6.5.1.2]
